pentose phosphate pathway (non-oxidative branch) in Scytosiphon promiscuus
Subsystem of fwgem Scytosiphon promiscuus MALE, a genome-scale metabolic model of Scytosiphon promiscuus. It holds 5 reactions and 11 genes.

reaction | equation | compartment | EC | gene rule | PMID
Sedoheptulose-7-phosphate:D-glyceraldehyde-3-phosphate | D-sedoheptulose 7-phosphate + D-glyceraldehyde 3-phosphate <=> D-ribose 5-phosphate + D-xylulose 5-phosphate | cytosol | - | (S_promiscuus_M_contig2_5094_1) or (S_promiscuus_M_contig11_1412_1) or (S_promiscuus_M_contig11_1393_1) | -
D-Ribose-5-phosphate ketol-isomerase | D-ribose 5-phosphate <=> D-ribulose 5-phosphate | cytosol | - | (S_promiscuus_M_contig5_14817_1) or (S_promiscuus_M_contig22_6301_1) or (S_promiscuus_M_contig3_9276_1) | -
D-Ribulose-5-phosphate 3-epimerase | D-ribulose 5-phosphate <=> D-xylulose 5-phosphate | cytosol | - | (S_promiscuus_M_contig24_7164_1) or (S_promiscuus_M_contig13_2267_1) or (S_promiscuus_M_contig3_8909_1) | -
D-Fructose 6-phosphate:D-glyceraldehyde-3-phosphate glycolaldehyde transferase | D-erythrose 4-phosphate + D-xylulose 5-phosphate <=> β-D-fructofuranose 6-phosphate + D-glyceraldehyde 3-phosphate | cytosol | - | (S_promiscuus_M_contig2_5094_1) or (S_promiscuus_M_contig11_1393_1) or (S_promiscuus_M_contig11_1412_1) | -
Sedoheptulose-7-phosphate:D-glyceraldehyde-3-phosphate | D-sedoheptulose 7-phosphate + D-glyceraldehyde 3-phosphate <=> β-D-fructofuranose 6-phosphate + D-erythrose 4-phosphate | cytosol | - | (S_promiscuus_M_contig3_9199_1) or (S_promiscuus_M_contig2_4721_1) | -

Genes: S_promiscuus_M_contig2_5094_1, S_promiscuus_M_contig11_1412_1, S_promiscuus_M_contig11_1393_1, S_promiscuus_M_contig5_14817_1, S_promiscuus_M_contig22_6301_1, S_promiscuus_M_contig3_9276_1, S_promiscuus_M_contig24_7164_1, S_promiscuus_M_contig13_2267_1, S_promiscuus_M_contig3_8909_1, S_promiscuus_M_contig3_9199_1, S_promiscuus_M_contig2_4721_1